Nitrotoluene degradation - Kocuria sp. KD4
KEGG pathway kod00633
Organism: Kocuria sp. KD4 (Prokaryotes > Bacteria > Actinomycetota > Kocuria)
Projected from a reference pathway through KEGG orthologs, so not all of it need apply to this organism.
Class: Metabolism > Xenobiotics biodegradation and metabolism

Reactions:
- Trinitrotoluene => 4-Hydroxylamino-2,6-dinitrotoluene. Trinitrotoluene + 2 NADPH + 2 H+ <=> 4-Hydroxylamino-2,6-dinitrotoluene + 2 NADP+ + H2O (R08014, EC 1.-.-.-). Catalysed by N-ethylmaleimide reductase: HBK84_11970.
- Trinitrotoluene => 4-Hydroxylamino-2,6-dinitrotoluene. Trinitrotoluene + 2 NADH + 2 H+ <=> 4-Hydroxylamino-2,6-dinitrotoluene + 2 NAD+ + H2O (R08017, EC 1.-.-.-). Catalysed by N-ethylmaleimide reductase: HBK84_11970.
- Trinitrotoluene => 2-Hydroxylamino-4,6-dinitrotoluene. Trinitrotoluene + 2 NADH + 2 H+ <=> 2-Hydroxylamino-4,6-dinitrotoluene + 2 NAD+ + H2O (R08042, EC 1.-.-.-). Catalysed by N-ethylmaleimide reductase: HBK84_11970.
